# Styrene degradation - Candidatus Nitrosymbiomonas proteolyticus
KEGG pathway npy00643
Organism: Candidatus Nitrosymbiomonas proteolyticus (Prokaryotes > Bacteria > Armatimonadota > Nitrosymbiomonas)
Genes are placed on KEGG's reference pathway by orthology. The organism may not use every step.
Class: Metabolism > Xenobiotics biodegradation and metabolism

## Reactions
- Homogentisate => 4-Maleylacetoacetate. Homogentisate + Oxygen <=> 4-Maleylacetoacetate (R02519, EC 1.13.11.5). Catalysed by homogentisate 1,2-dioxygenase: NPRO_06120.
- 4-Fumarylacetoacetate => Fumarate + Acetoacetate. Acetoacetate + Fumarate <=> 4-Fumarylacetoacetate + H2O (R01364, EC 3.7.1.2). Catalysed by fumarylacetoacetase: NPRO_10740.
